FAD biosynthesis in Kaistia soli DSM 19436

Class: Cofactor biosynthesis. Proteins placed by automatic annotation (unreviewed entries).

Sub-pathway: FAD from FMN
Step 1 of 1: FAD synthase (EC 2.7.7.2); riboflavin kinase (EC 2.7.1.26). Genes: SAMN02745157_0884 (A0A1M4W5L1)
  FMN + ATP + H(+) = FAD + diphosphate [RHEA:17237]
  riboflavin + ATP = FMN + ADP + H(+) [RHEA:14357]
